# Potri.008G089000 targets

Organism: Populus trichocarpa
Source: PlantRegMap
Method: promoter scan with the factor's binding motif, no further support

Genes with the motif in their promoter (421):
Potri.006G145800 Potri.002G026700 Potri.012G025200 Potri.005G020500 Potri.001G104500 Potri.014G005600 Potri.005G069200 Potri.014G115500 Potri.001G036600 Potri.005G229600 Potri.008G046100 Potri.019G024900 Potri.009G028100 Potri.006G066000 Potri.009G106500 Potri.010G025100 Potri.002G118700 Potri.T179900 Potri.001G337100 Potri.010G065800 Potri.008G044300 Potri.008G106300 Potri.001G342500 Potri.006G264700 Potri.010G245200
Potri.006G060700 Potri.006G137900 Potri.009G135300 Potri.003G148600 Potri.013G084900 Potri.010G217100 Potri.014G125300 Potri.006G086400 Potri.012G027000 Potri.001G440100 Potri.001G339600 Potri.003G179700 Potri.008G131200 Potri.004G217700 Potri.008G103900 Potri.008G140600 Potri.014G013900 Potri.010G187800 Potri.013G043400 Potri.015G121600 Potri.003G053200 Potri.001G079700 Potri.014G026300 Potri.011G146200 Potri.001G465500
Potri.017G030900 Potri.005G136000 Potri.017G032000 Potri.005G157400 Potri.011G152300 Potri.012G032500 Potri.010G216900 Potri.010G052700 Potri.008G096700 Potri.019G055600 Potri.T060000 Potri.010G195000 Potri.001G263400 Potri.001G019800 Potri.010G136800 Potri.003G181400 Potri.002G130800 Potri.001G195600 Potri.003G162000 Potri.005G150600 Potri.010G126700 Potri.001G078400 Potri.003G060100 Potri.002G179800 Potri.011G035800
Potri.012G139600 Potri.002G175300 Potri.010G237500 Potri.007G028200 Potri.019G022000 Potri.002G082000 Potri.014G056600 Potri.011G094800 Potri.001G284400 Potri.002G079300 Potri.001G127600 Potri.003G050700 Potri.012G025600 Potri.004G026500 Potri.008G073500 Potri.002G187300 Potri.003G054600 Potri.015G044200 Potri.017G119600 Potri.T015800 Potri.010G149000 Potri.009G126600 Potri.014G085800 Potri.018G127900 Potri.012G088400
Potri.019G039700 Potri.001G423200 Potri.012G140600 Potri.015G087400 Potri.004G146600 Potri.002G049000 Potri.009G106700 Potri.010G249900 Potri.005G150000 Potri.001G155900 Potri.006G040900 Potri.008G073600 Potri.001G288000 Potri.004G186000 Potri.012G029400 Potri.008G154800 Potri.001G310100 Potri.001G431500 Potri.007G126900 Potri.001G108100 Potri.018G016000 Potri.002G024000 Potri.004G001800 Potri.004G174700 Potri.008G084100
Potri.003G060000 Potri.006G217100 Potri.001G400500 Potri.010G092900 Potri.006G098600 Potri.001G390200 Potri.006G205600 Potri.002G005400 Potri.004G199200 Potri.011G028800 Potri.004G154400 Potri.011G055100 Potri.018G060900 Potri.007G082200 Potri.007G117500 Potri.001G090900 Potri.014G135000 Potri.012G077200 Potri.011G041000 Potri.T135900 Potri.001G149700 Potri.014G195500 Potri.001G097600 Potri.019G020700 Potri.005G208400
Potri.006G099900 Potri.001G033800 Potri.003G193000 Potri.001G222500 Potri.001G062100 Potri.001G225100 Potri.016G047700 Potri.T101800 Potri.011G035100 Potri.005G207300 Potri.003G177200 Potri.010G058500 Potri.004G149000 Potri.012G040200 Potri.010G195700 Potri.009G021400 Potri.007G011900 Potri.005G180100 Potri.001G225000 Potri.015G134000 Potri.007G067000 Potri.011G034300 Potri.008G049300 Potri.007G036900 Potri.014G193000
Potri.004G151000 Potri.001G042300 Potri.006G017700 Potri.T137500 Potri.008G165600 Potri.012G009300 Potri.016G052200 Potri.010G090300 Potri.001G018200 Potri.010G029000 Potri.006G164300 Potri.010G090200 Potri.010G215100 Potri.014G029400 Potri.007G116300 Potri.005G092400 Potri.003G072900 Potri.005G098000 Potri.T001100 Potri.017G090300 Potri.001G261500 Potri.005G068600 Potri.010G058900 Potri.004G204900 Potri.001G222400
Potri.009G117500 Potri.002G092400 Potri.016G115400 Potri.004G172500 Potri.002G032600 Potri.T062700 Potri.008G035400 Potri.004G227600 Potri.011G119500 Potri.014G106000 Potri.004G212800 Potri.018G018100 Potri.008G144500 Potri.002G257100 Potri.004G197300 Potri.018G030700 Potri.010G058600 Potri.001G127700 Potri.014G080000 Potri.014G104200 Potri.002G178200 Potri.008G129800 Potri.009G123700 Potri.015G034000 Potri.010G128400
Potri.009G048900 Potri.016G120000 Potri.014G037000 Potri.003G167500 Potri.007G049200 Potri.009G032300 Potri.002G245800 Potri.001G366400 Potri.011G034200 Potri.015G042900 Potri.008G096000 Potri.001G463300 Potri.013G104200 Potri.005G178700 Potri.016G069500 Potri.002G108600 Potri.013G126300 Potri.008G038500 Potri.007G111100 Potri.001G134100 Potri.008G212300 Potri.010G079100 Potri.011G141200 Potri.003G168800 Potri.004G170100
Potri.014G161900 Potri.011G035300 Potri.011G036400 Potri.010G183700 Potri.003G172500 Potri.008G151700 Potri.003G164300 Potri.011G131000 Potri.001G289400 Potri.015G109900 Potri.019G072300 Potri.005G158000 Potri.002G204400 Potri.018G058700 Potri.013G070600 Potri.003G033200 Potri.018G007100 Potri.001G371700 Potri.003G202800 Potri.001G147700 Potri.011G071500 Potri.001G163700 Potri.004G212400 Potri.011G030600 Potri.012G117400
Potri.010G237400 Potri.001G402600 Potri.008G116900 Potri.002G144600 Potri.T074900 Potri.003G070200 Potri.001G041800 Potri.010G051700 Potri.011G029700 Potri.011G036100 Potri.002G248600 Potri.007G124600 Potri.011G088500 Potri.006G157700 Potri.006G215000 Potri.001G383600 Potri.007G024400 Potri.010G039200 Potri.006G077800 Potri.006G091800 Potri.004G105100 Potri.001G083000 Potri.002G132600 Potri.007G105800 Potri.016G113200
Potri.003G086600 Potri.006G264800 Potri.004G012600 Potri.005G241800 Potri.011G165800 Potri.002G138700 Potri.T105800 Potri.012G099700 Potri.006G031100 Potri.006G190300 Potri.002G023500 Potri.011G033800 Potri.003G113700 Potri.004G227800 Potri.006G239100 Potri.015G037100 Potri.014G020400 Potri.007G079700 Potri.005G141800 Potri.006G157800 Potri.002G162000 Potri.013G159600 Potri.001G466800 Potri.003G085300 Potri.005G234700
Potri.006G252700 Potri.014G130300 Potri.005G025300 Potri.001G196200 Potri.006G209100 Potri.003G091400 Potri.014G157500 Potri.014G133000 Potri.015G082900 Potri.003G054300 Potri.010G194900 Potri.011G083400 Potri.008G069900 Potri.006G046800 Potri.008G137100 Potri.009G158800 Potri.002G148400 Potri.013G099800 Potri.002G037900 Potri.003G161400 Potri.007G147000 Potri.011G035900 Potri.012G027500 Potri.012G025500 Potri.012G140000
Potri.019G048300 Potri.001G217400 Potri.014G110400 Potri.011G029000 Potri.012G000100 Potri.003G037500 Potri.T044400 Potri.012G079000 Potri.004G038500 Potri.013G103800 Potri.006G107300 Potri.001G351300 Potri.003G028700 Potri.016G049700 Potri.005G030600 Potri.003G176400 Potri.014G061700 Potri.007G099400 Potri.015G143600 Potri.009G102900 Potri.004G048100 Potri.014G059000 Potri.003G188200 Potri.006G049600 Potri.016G137900
Potri.004G016900 Potri.017G034700 Potri.015G111800 Potri.005G063400 Potri.008G148400 Potri.012G028200 Potri.005G023700 Potri.002G197700 Potri.001G393900 Potri.018G008700 Potri.003G116800 Potri.019G048100 Potri.017G075200 Potri.002G198000 Potri.001G225800 Potri.001G356800 Potri.018G138300 Potri.010G164600 Potri.012G026500 Potri.002G085600 Potri.008G183600 Potri.012G083900 Potri.019G115400 Potri.017G135000 Potri.018G019900
Potri.010G214500 Potri.001G284600 Potri.013G065100 Potri.005G250100 Potri.009G120100 Potri.014G044800 Potri.005G058800 Potri.013G043800 Potri.005G001100 Potri.017G063600 Potri.001G268000 Potri.005G146100 Potri.013G148400 Potri.004G117800 Potri.014G178000 Potri.001G092800 Potri.008G171400 Potri.001G217300 Potri.003G108300 Potri.006G001400 Potri.006G130900
